GDP-L-fucose biosynthesis via de novo pathway in Rhodoblastus sphagnicola

Class: Nucleotide-sugar biosynthesis. Proteins placed by automatic annotation (unreviewed entries).

Sub-pathway: GDP-L-fucose from GDP-alpha-D-mannose
Step 2 of 2: GDP-L-fucose synthase (EC 1.1.1.271). Genes: fcl (CCR94_16055, A0A2S6N3C3)
  GDP-beta-L-fucose + NADP(+) = GDP-4-dehydro-alpha-D-rhamnose + NADPH + H(+) [RHEA:18885]
